A KEGG organism pathway
Organism: Pseudomonas soli (Prokaryotes > Bacteria > other Gammaproteobacteria > Pseudomonas)
Projected from a reference pathway through KEGG orthologs, so not all of it need apply to this organism.
Only part of this genome's gene assignments is listed here.

Reactions:
  Glycine => L-Serine. 5,10-Methylenetetrahydrofolate + Glycine + H2O <=> Tetrahydrofolate + L-Serine (R00945, EC 2.1.2.1). Catalysed by glycine hydroxymethyltransferase: glyA (O165_024160), glyA (O165_025525), glyA (O165_027425).
  2-Phospho-D-glycerate <=> Phosphoenolpyruvate. 2-Phospho-D-glycerate <=> Phosphoenolpyruvate + H2O (R00658, EC 4.2.1.11). Catalysed by enolase 1/2/3: eno (O165_017265).
  Phosphoenolpyruvate => Oxaloacetate. Orthophosphate + Oxaloacetate <=> H2O + Phosphoenolpyruvate + CO2 (R00345, EC 4.1.1.31). Catalysed by phosphoenolpyruvate carboxylase: O165_017190.
  Acetyl phosphate <=> Acetyl-CoA. Acetyl-CoA + Orthophosphate <=> CoA + Acetyl phosphate (R00230, EC 2.3.1.8). Catalysed by phosphate acetyltransferase: O165_018740.
  Acetate <=> Acetyl-CoA. ATP + Acetate + CoA <=> AMP + Diphosphate + Acetyl-CoA (R00235, EC 6.2.1.1). Catalysed by acetyl-CoA synthetase: O165_015775.
  3-Phospho-D-glycerate => 3-Phosphonooxypyruvate. 3-Phospho-D-glycerate + NAD+ <=> 3-Phosphonooxypyruvate + NADH + H+ (R01513, EC 1.1.1.95). Catalysed by D-3-phosphoglycerate dehydrogenase / 2-oxoglutarate reductase: O165_021800.
  L-Serine => 5,10-Methylenetetrahydromethanopterin. L-Serine + 5,6,7,8-Tetrahydromethanopterin <=> 5,10-Methylenetetrahydromethanopterin + Glycine + H2O (R09099, EC 2.1.2.1). Catalysed by glycine hydroxymethyltransferase: glyA.
  Formate => CO2. Formate + NAD+ <=> H+ + CO2 + NADH (R00519, EC 1.17.1.9). Catalysed by formate dehydrogenase major subunit: O165_004930.

This pathway is Methane metabolism - Pseudomonas soli.
KEGG pathway pmos00680
Class: Metabolism > Energy metabolism

Methane is metabolized principally by methanotrophs and methanogens in the global carbon cycle. Methanotrophs consume methane as the only source of carbon, while methanogens produce methane as a metabolic byproduct. Methylotrophs, which are microorganisms that can obtain energy for growth by oxidizing one-carbon compounds, such as methanol and methane, are situated between methanotrophs and methanogens. Methanogens can obtain energy for growth by converting a limited number of substrates to methane under anaerobic conditions. Three types of methanogenic pathways are known: CO2 to methane, methanol to methane, and acetate to methane. Methanogens use 2-mercaptoethanesulfonate (CoM; coenzyme M) as the terminal methyl carrier in methanogenesis and have four enzymes for CoM biosynthesis. Coenzyme B-Coenzyme M heterodisulfide reductase (Hdr), requiring for the final reaction steps of methanogenic pathway, is divided into two types: cytoplasmic HdrABC in most methanogens and membrane-bound HdrED in Methanosarcina species. In methanotrophs and methyltrophs methane is oxidized to form formaldehyde, which is at the diverging point for further oxidation to CO2 for energy source and assimilation for biosynthesis. There are three pathways that convert formaldehyde to C2 or C3 compounds: serine pathway, ribulose monophosphate pathway, and xylulose monophosphate pathway. The first two pathways are found in prokaryotes and the third is found in yeast. As a special case of methylotrophs, various amines can be used as carbon sources in trimethylamine metabolism.
